5-phospho-alpha-D-ribose 1-diphosphate biosynthesis in Mesocricetus auratus

Class: Metabolic intermediate biosynthesis. Proteins placed by automatic annotation (unreviewed entries).

Sub-pathway: 5-phospho-alpha-D-ribose 1-diphosphate from D-ribose 5-phosphate (route I)
Step 1 of 1: ribose-phosphate diphosphokinase (EC 2.7.6.1). Genes: Prps2 (A0A1U7Q9Y3), Prps1 (A0A1U7QDE2), Prps1l1 (A0A1U7QZC9)
  D-ribose 5-phosphate + ATP = 5-phospho-alpha-D-ribose 1-diphosphate + AMP + H(+) [RHEA:15609]
